L-leucine biosynthesis in Pararhizobium mangrovi

Class: Amino-acid biosynthesis. Proteins placed by automatic annotation (unreviewed entries).

Sub-pathway: L-leucine from 3-methyl-2-oxobutanoate
Step 1 of 4: 2-isopropylmalate synthase (EC 2.3.3.13). Genes: leuA (FJU11_01155, A0A506UHS5)
  3-methyl-2-oxobutanoate + acetyl-CoA + H2O = (2S)-2-isopropylmalate + CoA + H(+) [RHEA:21524]
Step 2 of 4: 3-isopropylmalate dehydratase (EC 4.2.1.33). Genes: leuD (FJU11_16420, A0A506TZC5), leuC (FJU11_12905, A0A506U234)
  (2R,3S)-3-isopropylmalate = (2S)-2-isopropylmalate [RHEA:32287]
Step 3 of 4: 3-isopropylmalate dehydrogenase (EC 1.1.1.85). Genes: leuB (FJU11_16415, A0A506TZA5)
  (2R,3S)-3-isopropylmalate + NAD(+) = 4-methyl-2-oxopentanoate + CO2 + NADH [RHEA:32271]
Step 4 of 4: branched-chain-amino-acid transaminase (EC 2.6.1.42). Genes: ilvE (FJU11_05080, A0A506UBK1)
  L-leucine + 2-oxoglutarate = 4-methyl-2-oxopentanoate + L-glutamate [RHEA:18321]
  L-isoleucine + 2-oxoglutarate = (S)-3-methyl-2-oxopentanoate + L-glutamate [RHEA:24801]
  L-valine + 2-oxoglutarate = 3-methyl-2-oxobutanoate + L-glutamate [RHEA:24813]
